Glycosphingolipid biosynthesis - lacto and neolacto series - Arabidopsis thaliana (thale cress)
KEGG pathway ath00601
Organism: Arabidopsis thaliana (thale cress) (Eukaryotes > Plants > Eudicots > Mustard family)
Class: Metabolism > Glycan biosynthesis and metabolism

Reactions
Paragloboside => IV4Gala-nLc4-Cer. UDP-D-galactose + Paragloboside <=> UDP + IV4Gala-nLc4-Cer (R11375, EC 2.4.1.228). Catalysed by lactosylceramide 4-alpha-galactosyltransferase: AT1G61050, AT2G38150, AT2G38152, AT3G09020, AT5G01250.
